Target: Snf8
Organism: Mus musculus (translated from human by orthology)
Evidence: text mining, prediction, high-throughput screens or automatic expansion of pathway diagrams; not curated as such by hand
Identifier: Q9CZ28
Protein name: Vacuolar-sorting protein SNF8

Text-mined or predicted regulation:
Transcription factors without a cited paper, each regulates transcription of Snf8: Ets1, Tfap2c [PAZAR, DoRothEA confidence D]; Zbtb11 [ReMap, DoRothEA confidence D]